Pathway: Alanine, aspartate and glutamate metabolism - Cryobacterium sp. LW097
KEGG pathway cry00250
Organism: Cryobacterium sp. LW097 (Prokaryotes > Bacteria > Actinomycetota > Cryobacterium)
Derived from the reference map by orthology, which does not show that the pathway is active here.
Class: Metabolism > Amino acid metabolism

[GABA (gamma-Aminobutyrate) shunt (module M00027, complete in this genome)]
(1) L-Glutamate => 4-Aminobutanoate. L-Glutamate <=> 4-Aminobutanoate + CO2 (R00261, EC 4.1.1.15). Catalysed by glutamate decarboxylase: B7495_06995.
(2) 4-Aminobutanoate <=> Succinate semialdehyde. 4-Aminobutanoate + 2-Oxoglutarate <=> Succinate semialdehyde + L-Glutamate (R01648, EC 2.6.1.19). Catalysed by 4-aminobutyrate aminotransferase / (S)-3-amino-2-methylpropionate transaminase / 5-aminovalerate transaminase: gabT (B7495_04270), B7495_04280.
(3) Succinate semialdehyde => Succinate. Succinate semialdehyde + NAD+ + H2O <=> Succinate + NADH + H+ (R00713, EC 1.2.1.16). Catalysed by succinate-semialdehyde dehydrogenase / glutarate-semialdehyde dehydrogenase: B7495_02645, gabD2 (B7495_05150). Alternatively: Succinate semialdehyde + NADP+ + H2O <=> Succinate + NADPH + H+ (R00714, EC 1.2.1.16, 1.2.1.79). Catalysed by succinate-semialdehyde dehydrogenase / glutarate-semialdehyde dehydrogenase: B7495_02645, gabD2.

[Further reactions]
* L-Glutamate <=> Ammonia + 2-Oxoglutarate. L-Glutamate + NADP+ + H2O <=> 2-Oxoglutarate + Ammonia + NADPH + H+ (R00248, EC 1.4.1.13, 1.4.1.4). Catalysed by glutamate dehydrogenase (NADP+): B7495_00440; glutamate synthase (NADPH) large chain: B7495_08930; glutamate synthase (NADPH) small chain: gltD (B7495_08925).
* L-Glutamine + 2-Oxoglutarate => L-Glutamate. 2 L-Glutamate + NADP+ <=> L-Glutamine + 2-Oxoglutarate + NADPH + H+ (R00114, EC 1.4.1.13). Catalysed by glutamate synthase (NADPH) large chain: B7495_08930; glutamate synthase (NADPH) small chain: gltD.
* L-Glutamate => L-Glutamine. ATP + L-Glutamate + Ammonia <=> ADP + Orthophosphate + L-Glutamine (R00253, EC 6.3.1.2). Catalysed by glutamine synthetase: B7495_06715, glnA (B7495_08275), glnA (B7495_08285).
* L-Glutamine => Ammonia + L-Glutamate. L-Glutamine + H2O <=> L-Glutamate + Ammonia (R00256, EC 3.5.1.2, 6.3.5.5). Catalysed by glutaminase: glsA (B7495_00905); carbamoyl-phosphate synthase large subunit: carB (B7495_09035); carbamoyl-phosphate synthase small subunit: B7495_09040; phosphoribosylformylglycinamidine synthase subunit PurQ / glutaminase: B7495_15590.
* L-Glutamine => Carbamoyl phosphate. 2 ATP + L-Glutamine + HCO3- + H2O <=> 2 ADP + Orthophosphate + L-Glutamate + Carbamoyl phosphate (R00575, EC 6.3.5.5). Catalysed by carbamoyl-phosphate synthase large subunit: carB; carbamoyl-phosphate synthase small subunit: B7495_09040.
* L-Glutamine => D-Glucosamine 6-phosphate. L-Glutamine + D-Fructose 6-phosphate <=> L-Glutamate + D-Glucosamine 6-phosphate (R00768, EC 2.6.1.16). Catalysed by glutamine---fructose-6-phosphate transaminase (isomerizing): glmS (B7495_14135).
* L-Glutamine => 5-Phosphoribosylamine. 5-Phosphoribosylamine + Diphosphate + L-Glutamate <=> L-Glutamine + 5-Phospho-alpha-D-ribose 1-diphosphate + H2O (R01072, EC 2.4.2.14). Catalysed by amidophosphoribosyltransferase: B7495_15545.
* (S)-1-Pyrroline-5-carboxylate <=> L-Glutamate. (S)-1-Pyrroline-5-carboxylate + NAD+ + 2 H2O <=> L-Glutamate + NADH + H+ (R00707, EC 1.2.1.88). Catalysed by RHH-type transcriptional regulator, proline utilization regulon repressor / proline dehydrogenase / delta 1-pyrroline-5-carboxylate dehydrogenase: B7495_00660.
* (S)-1-Pyrroline-5-carboxylate <=> L-Glutamate. (S)-1-Pyrroline-5-carboxylate + NADP+ + 2 H2O <=> L-Glutamate + NADPH + H+ (R00708, EC 1.2.1.88). Catalysed by RHH-type transcriptional regulator, proline utilization regulon repressor / proline dehydrogenase / delta 1-pyrroline-5-carboxylate dehydrogenase: B7495_00660.
* Pyruvate => L-Alanine. L-Alanine + NAD+ + H2O <=> Pyruvate + Ammonia + NADH + H+ (R00396, EC 1.4.1.1). Catalysed by alanine dehydrogenase: ald (B7495_04230).
* L-Aspartate <=> Oxaloacetate. L-Aspartate + 2-Oxoglutarate <=> Oxaloacetate + L-Glutamate (R00355, EC 2.6.1.1). Catalysed by aspartate aminotransferase: B7495_01425.
* L-Aspartate => Oxaloacetate. L-Aspartate + H2O + Oxygen <=> Oxaloacetate + Ammonia + Hydrogen peroxide (R00357, EC 1.4.3.16). Catalysed by L-aspartate oxidase: nadB (B7495_04535).
* L-Aspartate => Fumarate. L-Aspartate <=> Fumarate + Ammonia (R00490, EC 4.3.1.1). Catalysed by aspartate ammonia-lyase: aspA (B7495_05310).
* L-Aspartate => N6-(1,2-Dicarboxyethyl)-AMP. GTP + IMP + L-Aspartate <=> GDP + Orthophosphate + N6-(1,2-Dicarboxyethyl)-AMP (R01135, EC 6.3.4.4). Catalysed by adenylosuccinate synthase: B7495_15685.
* N6-(1,2-Dicarboxyethyl)-AMP => Fumarate. N6-(1,2-Dicarboxyethyl)-AMP <=> Fumarate + AMP (R01083, EC 4.3.2.2). Catalysed by adenylosuccinate lyase: B7495_17680.
* L-Aspartate => N-Carbamoyl-L-aspartate. Carbamoyl phosphate + L-Aspartate <=> Orthophosphate + N-Carbamoyl-L-aspartate (R01397, EC 2.1.3.2). Catalysed by aspartate carbamoyltransferase catalytic subunit: B7495_09055.
* L-Aspartate => N-(L-Arginino)succinate. ATP + L-Citrulline + L-Aspartate <=> AMP + Diphosphate + N-(L-Arginino)succinate (R01954, EC 6.3.4.5). Catalysed by argininosuccinate synthase: B7495_05860.
* N-(L-Arginino)succinate => Fumarate. N-(L-Arginino)succinate <=> Fumarate + L-Arginine (R01086, EC 4.3.2.1). Catalysed by argininosuccinate lyase: argH (B7495_05865).

[Modules complete in this genome]
* GABA (gamma-Aminobutyrate) shunt (M00027)
